# DNA damage response > homologous recombination repair (HR) > BRCC DNA-damage response complex

Organism: Sequoiadendron giganteum
Source: MapMan bin assignment (PLAZA 5.0)

DNA damage response > homologous recombination repair (HR) > BRCC DNA-damage response complex > component BRCA2 (3):
SEGI_30642, SEGI_27109, SEGI_19397

DNA damage response > homologous recombination repair (HR) > BRCC DNA-damage response complex > component BRCC36 (1):
SEGI_35764

DNA damage response > homologous recombination repair (HR) > BRCC DNA-damage response complex > component BRCC45 (1):
SEGI_16132

DNA damage response > homologous recombination repair (HR) > BRCC DNA-damage response complex > component RAD51 (1):
SEGI_34777

DNA damage response > homologous recombination repair (HR) > BRCC DNA-damage response complex > component NBA1 (2):
SEGI_08476, SEGI_23140

Identifier: 14.3.2
Parent bin: DNA damage response > homologous recombination repair (HR)
Child terms with annotated genes: DNA damage response > homologous recombination repair (HR) > BRCC DNA-damage response complex > component BRCA2 (3); DNA damage response > homologous recombination repair (HR) > BRCC DNA-damage response complex > component BRCC36 (1); DNA damage response > homologous recombination repair (HR) > BRCC DNA-damage response complex > component BRCC45 (1); DNA damage response > homologous recombination repair (HR) > BRCC DNA-damage response complex > component RAD51 (1); DNA damage response > homologous recombination repair (HR) > BRCC DNA-damage response complex > component NBA1 (2)
